LPS lipid A biosynthesis in Allostigmatella aurantiaca DW4/3-1

Class: Bacterial outer membrane biogenesis. Proteins placed by automatic annotation (unreviewed entries).

Member: glucosamine-1-phosphate N-acetyltransferase (EC 2.3.1.157); UDP-N-acetylglucosamine diphosphorylase (EC 2.7.7.23). Genes: glmU (STAUR_2145, E3FZT4)
  alpha-D-glucosamine 1-phosphate + acetyl-CoA = N-acetyl-alpha-D-glucosamine 1-phosphate + CoA + H(+) [RHEA:13725]
  N-acetyl-alpha-D-glucosamine 1-phosphate + UTP + H(+) = UDP-N-acetyl-alpha-D-glucosamine + diphosphate [RHEA:13509]
Member: UDP-3-O-(3-hydroxymyristoyl)glucosamine N-acyltransferase (EC 2.3.1.191). Genes: lpxD (STAUR_5576, E3FSP5)
  a UDP-3-O-[(3R)-3-hydroxyacyl]-alpha-D-glucosamine + a (3R)-hydroxyacyl-[ACP] = a UDP-2-N,3-O-bis[(3R)-3-hydroxyacyl]-alpha-D-glucosamine + holo-[ACP] + H(+) [RHEA:53836]
Member: lipid-A-disaccharide synthase (EC 2.4.1.182). Genes: lpxB (STAUR_5568, E3FSN7)
  a lipid X + a UDP-2-N,3-O-bis[(3R)-3-hydroxyacyl]-alpha-D-glucosamine = a lipid A disaccharide + UDP + H(+) [RHEA:67828]
